Clusters of the STRING functional association network
Organism: Ligilactobacillus acidipiscis
Each line gives the genes, then the name.

BQ5903_RS01500, SFV39725.1, SFV39770.1, SFV39771.1, SFV39772.1, SFV39773.1, SFV39774.1, SFV39796.1, SFV39797.1, SFV39798.1, SFV40031.1, SFV40032.1, SFV40033.1, SFV40034.1, SFV40035.1, SFV41139.1 -> Mixed, incl. ABC transporter transmembrane region, and Bacterial PH domain
SFV40031.1, SFV40032.1, SFV40033.1, SFV40034.1, SFV40035.1 -> Bacterial PH domain, and NADPH-dependent FMN reductase
SFV39770.1, SFV39771.1, SFV39772.1, SFV39773.1, SFV39774.1 -> Mtb iron assimilation by chelation, and Transcriptional regulator MarR-type, conserved site
SFV39439.1, SFV39440.1, SFV39441.1, SFV39442.1, SFV39443.1, SFV39444.1, SFV39445.1, SFV39643.1, SFV39644.1, SFV39819.1, SFV39828.1, SFV41449.1, SFV41601.1, BQ5903_RS12335, SFV41604.1 -> Mixed, incl. FtsX-like permease family, and MacB, ATP-binding domain
SFV39819.1, SFV39828.1, SFV41601.1, BQ5903_RS12335, SFV41604.1 -> FtsX-like permease family, and MacB, ATP-binding domain
SFV39440.1, SFV39441.1, SFV39442.1, SFV39443.1, SFV39444.1 -> Mixed, incl. MacB, ATP-binding domain, and FtsX-like permease family
BQ5903_RS00910, BQ5903_RS03155, SFV40305.1, SFV40306.1, SFV40307.1, SFV40308.1, mdaB, SFV40310.1, BQ5903_RS05520, SFV41280.1, SFV41461.1 -> Mostly uncharacterized, incl. UmuC domain, and Sister chromatid cohesion
SFV40305.1, SFV40306.1, SFV40307.1, SFV40308.1, mdaB, SFV40310.1 -> Mixed, incl. Electron transfer activity, and Molecular transducer activity
BQ5903_RS00910, BQ5903_RS03155, BQ5903_RS05520, SFV41280.1, SFV41461.1 -> Mixed, incl. UmuC domain, and Sister chromatid cohesion
SFV39605.1, SFV39628.1, SFV39629.1, SFV39956.1, SFV39957.1, SFV39958.1, SFV41393.1, SFV41394.1, SFV41395.1, SFV41396.1, SFV41397.1, SFV41450.1 -> Mixed, incl. Sulfite exporter TauE/SafE, and RpiR-like, SIS domain
SFV39605.1, SFV39628.1, SFV39629.1, SFV39956.1, SFV39957.1, SFV39958.1, SFV41450.1 -> Mixed, incl. Sulfite exporter TauE/SafE, and Methyltransferase domain 25
SFV41393.1, SFV41394.1, SFV41395.1, SFV41396.1, SFV41397.1 -> Mixed, incl. Protein of unknown function DUF2922, and RpiR-like, SIS domain
SFV39512.1, SFV40487.1, SFV40488.1, SFV40489.1, SFV40490.1 -> Mixed, incl. Alpha/beta hydrolase fold, and Amidohydrolase family
SFV39820.1, SFV39886.1, SFV40073.1, BQ5903_RS03450, SFV40132.1, SFV40133.1, SFV40134.1, SFV40135.1, SFV40176.1, SFV40177.1, SFV40178.1, SFV40206.1, SFV40362.1, SFV40364.1, SFV41460.1, SFV41480.1, SFV41487.1 -> Mostly uncharacterized, incl. C5-Branched dibasic acid metabolism, and CsbD-like
SFV39820.1, SFV39886.1, SFV40073.1, SFV40176.1, SFV40177.1, SFV40178.1, SFV40206.1, SFV41460.1, SFV41480.1, SFV41487.1 -> Mixed, incl. CsbD-like, and NAD(P)H-binding
SFV39886.1, SFV40206.1, SFV41460.1, SFV41480.1, SFV41487.1 -> Mixed, incl. CsbD-like, and NAD(P)H-binding
BQ5903_RS03450, SFV40132.1, SFV40133.1, SFV40134.1, SFV40135.1 -> C5-Branched dibasic acid metabolism, and Transcription regulator Rrf2
SFV39618.1, SFV40061.1, SFV40239.1, SFV40416.1, SFV40787.1, galU_1, SFV41025.1, SFV41141.1, SFV41349.1, SFV41350.1, SFV41351.1, SFV41352.1, SFV41353.1, SFV41354.1, SFV41355.1, SFV41356.1, SFV41384.1, SFV41385.1, rfbB, SFV41416.1, SFV41417.1, SFV41418.1, SFV41419.1, SFV41420.1, SFV41421.1, SFV41422.1, SFV41423.1, SFV41424.1, SFV41425.1, SFV41426.1, SFV41427.1, SFV41428.1, SFV41429.1, SFV41430.1, SFV41431.1, SFV41432.1, SFV41437.1, SFV41518.1, BQ5903_RS10955, SFV41587.1, SFV41588.1, SFV41589.1, SFV41590.1, BQ5903_RS11500, SFV41704.1, SFV41705.1, SFV41706.1, SFV41707.1, SFV41708.1, SFV41709.1, SFV41710.1, SFV41711.1, SFV41712.1, SFV41713.1, SFV41714.1 -> Mixed, incl. Polysaccharide biosynthetic process, and O-Antigen nucleotide sugar biosynthesis
SFV39618.1, SFV40061.1, SFV40787.1, galU_1, SFV41025.1, SFV41141.1, rfbB, SFV41416.1, SFV41417.1, SFV41418.1, SFV41419.1, SFV41420.1, SFV41421.1, SFV41422.1, SFV41423.1, SFV41424.1, SFV41425.1, SFV41426.1, SFV41427.1, SFV41428.1, SFV41429.1, SFV41430.1, SFV41431.1, SFV41432.1, SFV41437.1, SFV41518.1, BQ5903_RS10955, SFV41587.1, SFV41588.1, SFV41589.1, SFV41590.1, BQ5903_RS11500, SFV41704.1, SFV41705.1, SFV41706.1, SFV41707.1, SFV41708.1, SFV41709.1, SFV41710.1, SFV41711.1, SFV41712.1, SFV41713.1, SFV41714.1 -> Mixed, incl. Polysaccharide biosynthetic process, and O-Antigen nucleotide sugar biosynthesis
SFV40787.1, galU_1, SFV41025.1, SFV41141.1, rfbB, SFV41416.1, SFV41417.1, SFV41418.1, SFV41419.1, SFV41420.1, SFV41422.1, SFV41423.1, SFV41424.1, SFV41425.1, SFV41426.1, SFV41427.1, SFV41428.1, SFV41429.1, SFV41430.1, SFV41431.1, SFV41432.1, SFV41437.1, SFV41518.1, BQ5903_RS11500, SFV41704.1, SFV41705.1, SFV41706.1, SFV41707.1, SFV41708.1, SFV41709.1, SFV41710.1, SFV41711.1, SFV41712.1, SFV41713.1, SFV41714.1 -> Mixed, incl. Polysaccharide biosynthetic process, and O-Antigen nucleotide sugar biosynthesis
SFV40787.1, galU_1, SFV41025.1, SFV41141.1, rfbB, SFV41416.1, SFV41417.1, SFV41418.1, SFV41419.1, SFV41420.1, SFV41422.1, SFV41423.1, SFV41424.1, SFV41425.1, SFV41426.1, SFV41427.1, SFV41437.1, SFV41518.1, BQ5903_RS11500, SFV41704.1, SFV41705.1, SFV41706.1, SFV41707.1, SFV41708.1, SFV41709.1, SFV41710.1, SFV41711.1, SFV41712.1, SFV41713.1, SFV41714.1 -> Polysaccharide biosynthetic process, and O-Antigen nucleotide sugar biosynthesis
SFV40787.1, galU_1, rfbB, SFV41518.1, BQ5903_RS11500, SFV41704.1, SFV41705.1, SFV41706.1, SFV41707.1, SFV41708.1, SFV41709.1, SFV41710.1, SFV41711.1, SFV41712.1, SFV41713.1, SFV41714.1 -> O-Antigen nucleotide sugar biosynthesis, and Polysaccharide biosynthetic process
SFV40787.1, SFV41705.1, SFV41706.1, SFV41707.1, SFV41708.1, SFV41709.1, SFV41710.1, SFV41712.1, SFV41713.1, SFV41714.1 -> Capsule organization, and Polysaccharide biosynthetic process
SFV41709.1, SFV41710.1, SFV41712.1, SFV41713.1, SFV41714.1 -> Capsule organization, and Bacterial sugar transferase
galU_1, rfbB, SFV41518.1, BQ5903_RS11500, SFV41704.1, SFV41711.1 -> O-Antigen nucleotide sugar biosynthesis
SFV41416.1, SFV41417.1, SFV41418.1, SFV41419.1, SFV41420.1, SFV41422.1, SFV41423.1, SFV41424.1, SFV41425.1, SFV41426.1 -> Polysaccharide biosynthetic process, and Glycosyl transferases group 1
SFV41418.1, SFV41419.1, SFV41420.1, SFV41423.1, SFV41426.1 -> Mixed, incl. NAD(P)-binding Rossmann-like domain, and Lipopolysaccharide biosynthetic process
SFV41428.1, SFV41429.1, SFV41430.1, SFV41431.1, SFV41432.1 -> Mixed, incl. Glycosyl transferase family 2, and Glycosyltransferase like family 2
BQ5903_RS10955, SFV41587.1, SFV41588.1, SFV41589.1, SFV41590.1 -> Phosphate acyltransferases, and Glycosyl transferase family 8
SFV40239.1, SFV40416.1, SFV41349.1, SFV41350.1, SFV41351.1, SFV41352.1, SFV41353.1, SFV41354.1, SFV41355.1, SFV41356.1 -> Mixed, incl. Acyltransferase 3 domain, and Response to pH
SFV41352.1, SFV41353.1, SFV41354.1, SFV41355.1, SFV41356.1 -> Cell aggregation, and Response to pH
SFV39734.1, BQ5903_RS01780, SFV39783.1, SFV39784.1, SFV39785.1, SFV39786.1, SFV39787.1 -> Mixed, incl. AI-2E family transporter, and Antibiotic metabolic process
LAC1533_0163, tetR_1, SFV39585.1, SFV39586.1, BQ5903_RS00920, SFV39603.1, SFV39604.1, BQ5903_RS01125, SFV39735.1, SFV39736.1, SFV39737.1, SFV40080.1, SFV40081.1, SFV40082.1, SFV40083.1, SFV40084.1, SFV40085.1, SFV40086.1, SFV40501.1, SFV40502.1, SFV40520.1, SFV40521.1, SFV41041.1, SFV41042.1, BQ5903_RS09755, SFV41511.1, SFV41512.1, SFV41649.1, SFV41650.1, SFV41651.1, yjeM, SFV41782.1, SFV41783.1 -> Mostly uncharacterized, incl. Domain of unknown function DUF4430, and Riboflavin metabolism
LAC1533_0163, tetR_1, SFV39585.1, SFV39586.1, BQ5903_RS01125, SFV39735.1, SFV39736.1, SFV39737.1, SFV40080.1, SFV40081.1, SFV40082.1, SFV40083.1, SFV40084.1, SFV40085.1, SFV40086.1, SFV40501.1, SFV40502.1, SFV41041.1, SFV41042.1, BQ5903_RS09755, SFV41649.1, SFV41650.1, SFV41651.1 -> Mostly uncharacterized, incl. Domain of unknown function DUF4430, and MFS transporter superfamily
BQ5903_RS01125, SFV40080.1, SFV40081.1, SFV40082.1, SFV40083.1, SFV40084.1, SFV40085.1, SFV40086.1, SFV41041.1, BQ5903_RS09755, SFV41649.1, SFV41650.1, SFV41651.1 -> Mixed, incl. Domain of unknown function DUF4430, and Response to pH
SFV40082.1, SFV41041.1, SFV41649.1, SFV41650.1, SFV41651.1 -> Domain of unknown function DUF4430, and Cobalamin metabolic process
BQ5903_RS01125, SFV40084.1, SFV40085.1, SFV40086.1, BQ5903_RS09755 -> Mixed, incl. Response to pH, and Steroid metabolic process
LAC1533_0163, tetR_1, SFV39585.1, SFV39586.1, SFV40501.1, SFV40502.1 -> Mixed, incl. Fido domain, and Bacterial regulatory proteins, tetR family
BQ5903_RS00920, SFV39603.1, yjeM, SFV41782.1, SFV41783.1 -> Mixed, incl. Polysaccharide biosynthesis protein, and Cation efflux transmembrane domain superfamily
mltG, SFV41063.1, SFV41109.1, mcp2, flgL, flgK, flgN, flgM, fliY, fliM, SFV41290.1, cheY, cheC, SFV41293.1, cheR, cheB, cheD, cheW2, mcp1, flgG, flgF, SFV41302.1, flhA, flhB, fliR, fliQ, fliP, fliO, SFV41309.1, flbD, flgE, flgD, fliJ, fliI, fliH, fliG, fliF, fliE, flgC, SFV41321.1, motB, motA, fliS, fliD, flaG, fliC2, SFV41331.1, SFV41363.1, SFV41364.1 -> Cilium, and Bacterial chemotaxis
